Organism: Mus musculus (translated from human by orthology)

Regulation collected from pathway and interaction resources:
Calm1 (Calmodulin-1) acts on [this gene product] [CellTalkDB, Fantom5, HPRD, iTALK; PMID 32196115, 15494036]
Ppm1a (Protein phosphatase 1A) acts on [this gene product] [DEPOD, HPRD, Lit-BM-17; PMID 14663150]
Dephosphorylation at Ser845 by Ppm1a [DEPOD; PMID 14663150]
Binding partners, no direction known: Gm49486 [HPRD, Lit-BM-17; PMID 11891216]

Target: Grm3
Identifier: Q9QYS2
Protein name: Metabotropic glutamate receptor 3